One subsystem of EMBL GEMs Lactobacillus concavus DSM 17758, a genome-scale metabolic model of Lactobacillus concavus DSM 17758: 3 reactions and 1 gene.
The model file names no subsystems; reactions are grouped by the subsystem or pathway that their identifiers have in BiGG, VMH, KEGG or MetaCyc, so a group may be only a fragment of its pathway.

- ATP + Butyrate (n-C4:0) → ADP + Butanoyl phosphate in the cytosol. Butyrate kinase (EC 2.7.2.7), no gene assigned.
- Butanoyl-CoA + Phosphate ⇌ Coenzyme A + Butanoyl phosphate in the cytosol. Phosphate butyryltransferase (EC 2.3.1.19), encoded by WP_057823216.1.
- CO2 + H2O ⇌ H+ + Bicarbonate in the cytosol. HCO3 equilibration reaction (EC 4.2.1.1), spontaneous (no gene).

Subsystem: Butanoate metabolism